Organism: Cysteiniphilum litorale. Proteins placed by automatic annotation (unreviewed entries).

Sub-pathway: FMN from riboflavin (ATP route)
Step 1 of 1: riboflavin kinase (EC 2.7.1.26); FAD synthase (EC 2.7.7.2). Genes: ribF (GCM10010995_11600, A0A8J2Z436)
  riboflavin + ATP = FMN + ADP + H(+) [RHEA:14357]
  FMN + ATP + H(+) = FAD + diphosphate [RHEA:17237]

Pathway: FMN biosynthesis (cofactor biosynthesis) in Cysteiniphilum litorale.
